Glyoxylate and dicarboxylate metabolism - Pyramidobacter sp. YE332
KEGG pathway pyy00630
Organism: Pyramidobacter sp. YE332 (Prokaryotes > Bacteria > Synergistota > Pyramidobacter)
Derived from the reference map by orthology, which does not show that the pathway is active here.
Class: Metabolism > Carbohydrate metabolism

## Propanoyl-CoA metabolism, propanoyl-CoA => succinyl-CoA (module M00741, partly present)
1) Propanoyl-CoA => (S)-Methylmalonyl-CoA. Reaction R01859. No gene is listed for this step.
2) (S)-Methylmalonyl-CoA => (R)-Methylmalonyl-CoA. (R)-Methylmalonyl-CoA <=> (S)-Methylmalonyl-CoA (R02765, EC 5.1.99.1). Catalysed by methylmalonyl-CoA/ethylmalonyl-CoA epimerase: mce (RAH42_07940).
3) (R)-Methylmalonyl-CoA <=> Succinyl-CoA (R00833, EC 5.4.99.2). Catalysed by methylmalonyl-CoA mutase: scpA (RAH42_01780), RAH42_01785.

## Further reactions
  Acetyl-CoA => Acetoacetyl-CoA. 2 Acetyl-CoA <=> CoA + Acetoacetyl-CoA (R00238, EC 2.3.1.9). Catalysed by acetyl-CoA C-acetyltransferase: RAH42_12325.
  (2S)-Ethylmalonyl-CoA <=> (2R)-Ethylmalonyl-CoA (R09979, EC 5.1.99.1). Catalysed by methylmalonyl-CoA/ethylmalonyl-CoA epimerase: mce.
  2-Phosphoglycolate => Glycolate. 2-Phosphoglycolate + H2O <=> Glycolate + Orthophosphate (R01334, EC 3.1.3.18). Catalysed by phosphoglycolate phosphatase: RAH42_07720, RAH42_11830.
  Glycine => L-Serine. 5,10-Methylenetetrahydrofolate + Glycine + H2O <=> Tetrahydrofolate + L-Serine (R00945, EC 2.1.2.1). Catalysed by glycine hydroxymethyltransferase: glyA (RAH42_01985), glyA (RAH42_02565).
  Glycine => Ammonia. Glycine + Tetrahydrofolate + NAD+ <=> 5,10-Methylenetetrahydrofolate + Ammonia + CO2 + NADH + H+ (R01221, EC 1.4.1.27). Catalysed by glycine cleavage system P protein (glycine dehydrogenase) subunit 1: gcvPA (RAH42_01920), gcvPA (RAH42_02115); glycine cleavage system P protein (glycine dehydrogenase) subunit 2: gcvPB (RAH42_01925), gcvPB (RAH42_02120); dihydrolipoyl dehydrogenase: RAH42_02125, lpdA (RAH42_08435); glycine cleavage system T protein (aminomethyltransferase): gcvT (RAH42_02105); glycine cleavage system H protein: gcvH (RAH42_02110).
  Citrate <=> cis-Aconitate. Citrate <=> cis-Aconitate + H2O (R01325, EC 4.2.1.3). Catalysed by aconitate hydratase: RAH42_12470.
  cis-Aconitate <=> Isocitrate. Isocitrate <=> cis-Aconitate + H2O (R01900, EC 4.2.1.3). Catalysed by aconitate hydratase: RAH42_12470.
  L-Glutamate => L-Glutamine. ATP + L-Glutamate + Ammonia <=> ADP + Orthophosphate + L-Glutamine (R00253, EC 6.3.1.2). Catalysed by glutamine synthetase: RAH42_02575, RAH42_08830.
  D-Glycerate => 2-Phospho-D-glycerate. D-Glycerate + ATP <=> 2-Phospho-D-glycerate + ADP (R08572, EC 2.7.1.165). Catalysed by glycerate 2-kinase: RAH42_00440, RAH42_02455.

## Modules complete in this genome
  Glycine cleavage system (M00621)
